Clusters of the STRING functional association network
Organism: Bifidobacterium pseudocatenulatum

Glycosyl hydrolases family 43, and Vacuole: xynB1, xynB2, GCA_000940535_00180, DXB66_06185, GCA_000940535_00186, DXA79_09505
Mixed, incl. MFS/sugar transport protein, and Symporter activity: melB2, yicJ, GCA_000940535_00424, lacY, GCA_000940535_01440, GCA_000940535_01442, GCA_000940535_01447, xynB_5, GCA_000940535_01450, GCA_000940535_01451
MFS/sugar transport protein, and MFS_1 like family: melB2, lacY, GCA_000940535_01440, GCA_000940535_01442, GCA_000940535_01451
Mixed, incl. Suppression of phagosomal maturation, and Putative inner membrane exporter, YdcZ: shiA, ydbC, yghZ, tipA, araJ, DWV61_04325, GCA_000940535_00494, GCA_000940535_00495, GCA_000940535_00570, DXA79_06775, qacA_1, DXA22_01455, codA, DN0207_10700, proP, crnA, GCA_000940535_00723, BPS1E_0560, emrB, qacA_2, dtd_1, ybbD, adhR, adh, DN0207_13790, GCA_000940535_01156, pbuE, BPS1E_1526, GCA_000940535_01359, GCA_000940535_01445, DXA22_08815, hsrA_2, adrA, GCA_000940535_01558, DWV61_08465, mntH, GCA_000940535_01645, bcsA, GCA_000940535_01765, chiA, gmr
Mixed, incl. Suppression of phagosomal maturation, and Aldo/keto reductase family: ydbC, yghZ, tipA, araJ, qacA_1, codA, DN0207_10700, proP, crnA, GCA_000940535_00723, BPS1E_0560, emrB, qacA_2, dtd_1, ybbD, adhR, adh, DN0207_13790, pbuE, BPS1E_1526, GCA_000940535_01359, GCA_000940535_01445, DXA22_08815, hsrA_2, adrA, GCA_000940535_01558, DWV61_08465, mntH, GCA_000940535_01645, bcsA, GCA_000940535_01765, chiA, gmr
Mixed, incl. Major facilitator superfamily, and Aldo/keto reductase family: ydbC, yghZ, tipA, araJ, qacA_1, GCA_000940535_00723, BPS1E_0560, emrB, qacA_2, dtd_1, adhR, adh, DN0207_13790, pbuE, GCA_000940535_01445, hsrA_2, GCA_000940535_01558, DWV61_08465, mntH, GCA_000940535_01645
Major facilitator superfamily, and D-Tyr-tRNA(Tyr) deacylase: araJ, qacA_1, GCA_000940535_00723, BPS1E_0560, emrB, qacA_2, dtd_1, pbuE, GCA_000940535_01445, hsrA_2, GCA_000940535_01645
Major Facilitator Superfamily: araJ, qacA_1, pbuE, GCA_000940535_01445, hsrA_2, GCA_000940535_01645
Aldo/keto reductase family, and Domain of unknown function DUF1524: ydbC, yghZ, GCA_000940535_01558, DWV61_08465, mntH
Mixed, incl. GGDEF domain, and Arginine and proline metabolism: codA, DN0207_10700, proP, crnA, ybbD, BPS1E_1526, GCA_000940535_01359, DXA22_08815, adrA, bcsA, GCA_000940535_01765, chiA, gmr
RNA degradation, and 3-5 exonuclease activity: prh, rng, pnp, rhlE, eno, GCA_000940535_01150, rnd, cypB, hrpA, rnj
Mixed, incl. Response to pH, and Glycosyltransferase 2-like: ybbD, DXA22_08815, bcsA, GCA_000940535_01765, chiA
3-5 exonuclease activity, and mRNA processing: prh, rhlE, rnd, cypB, hrpA
Putative inner membrane exporter, YdcZ , and Protein phosphopantetheinylation: DWV61_04325, GCA_000940535_00494, GCA_000940535_00495, GCA_000940535_00570, DXA79_06775
Mixed, incl. Transposition, and DDE transposase retroviral integrase sub-family: ansA, DN0207_05290, aroP, GCA_000940535_00425, GCA_000940535_01073, GCA_000940535_01083, GCA_000940535_01084, DN0207_14890, GCA_000940535_01188, GCA_000940535_01189, GCA_000940535_01190, iaaA, GCA_000940535_01418, fhuR3, GCA_000940535_01421, GCA_000940535_01529, GCA_000940535_01542, GCA_000940535_01543, DWV61_08295, GCA_000940535_01545, GCA_000940535_01546, GCA_000940535_01547, frc, DN0207_02270, oxc, BPS1E_1004, GCA_000940535_01651
Mixed, incl. Cyanoamino acid metabolism, and Sulfatase: ansA, DN0207_05290, aroP, GCA_000940535_00425, GCA_000940535_01073, iaaA, GCA_000940535_01418, fhuR3, GCA_000940535_01421, frc, DN0207_02270, oxc, BPS1E_1004, GCA_000940535_01651
Mixed, incl. Sulfatase, and Membrane transport protein: GCA_000940535_00425, GCA_000940535_01073, frc, DN0207_02270, oxc, BPS1E_1004, GCA_000940535_01651
Cyanoamino acid metabolism, and LysR, substrate-binding: ansA, iaaA, GCA_000940535_01418, fhuR3, GCA_000940535_01421
Mixed, incl. Transposition, and DDE transposase retroviral integrase sub-family: GCA_000940535_01083, GCA_000940535_01084, DN0207_14890, GCA_000940535_01188, GCA_000940535_01189, GCA_000940535_01190, GCA_000940535_01529, GCA_000940535_01542, GCA_000940535_01543, DWV61_08295, GCA_000940535_01545, GCA_000940535_01546, GCA_000940535_01547
DDE transposase retroviral integrase sub-family, and Transposition: GCA_000940535_01188, GCA_000940535_01189, GCA_000940535_01190, GCA_000940535_01529, GCA_000940535_01542, GCA_000940535_01543, DWV61_08295, GCA_000940535_01545
Mixed, incl. Ion transport, and NagB/RpiA transferase-like: mscL, DXA79_01675, ebgA, ygfA, ydaF_1, DN0207_07590, nhaA, GCA_000940535_01631, BPS1E_1036, GCA_000940535_01634, GCA_000940535_01635
Mixed, incl. NagB/RpiA transferase-like, and Acetyltransferase (GNAT) family: DXA79_01675, ebgA, ygfA, ydaF_1, DN0207_07590
RNA degradation: rng, pnp, eno, GCA_000940535_01150, rnj
Mixed, incl. Response to virus, and FMN-binding split barrel: DN0207_10450, DN0207_10460, hup, GCA_000940535_00888, GCA_000940535_00889, GCA_000940535_00890, GCA_000940535_01081, GCA_000940535_01082, GCA_000940535_01424, GCA_000940535_01425, cas4, GCA_000940535_01427, GCA_000940535_01428, GCA_000940535_01429, GCA_000940535_01430
Mixed, incl. FMN-binding split barrel, and Chromosome condensation: DN0207_10450, DN0207_10460, hup, GCA_000940535_01081, GCA_000940535_01082
Response to virus, and Maintenance of DNA repeat elements: GCA_000940535_01424, GCA_000940535_01425, cas4, GCA_000940535_01427, GCA_000940535_01428, GCA_000940535_01429, GCA_000940535_01430
Mixed, incl. DNA modification, and AAA domain: BPS1E_1178, GCA_000940535_00174, mlc_1, csbX, btr, GCA_000940535_00496, GCA_000940535_00598, GCA_000940535_00735, GCA_000940535_00736, GCA_000940535_00737, GCA_000940535_00738, trrA, GCA_000940535_00740, pyrP, hsdR, GCA_000940535_00816, GCA_000940535_00817, GCA_000940535_00818, GCA_000940535_00819, BPS1E_1595, fic, DWV61_02300, BPS1E_1759, BPS1E_1760, GCA_000940535_01119, GCA_000940535_01147, GCA_000940535_01149, GCA_000940535_01151, GCA_000940535_01152, GCA_000940535_01153, GCA_000940535_01154, GCA_000940535_01195, GCA_000940535_01196, GCA_000940535_01198, GCA_000940535_01199, GCA_000940535_01200, GCA_000940535_01201, GCA_000940535_01202, GCA_000940535_01203, GCA_000940535_01205, GCA_000940535_01208, GCA_000940535_01209, chbR, lacA_2, mdtK_2, GCA_000940535_01649, GCA_000940535_01650, GCA_000940535_01661, GCA_000940535_01662, GCA_000940535_01663, BPS1E_1805, DXA22_06235, GCA_000940535_01848, GCA_000940535_01849, GCA_000940535_01850
Mixed, incl. AAA domain, and Fic/DOC family: GCA_000940535_00174, GCA_000940535_00496, GCA_000940535_00598, BPS1E_1595, fic, BPS1E_1759, BPS1E_1760, GCA_000940535_01119, GCA_000940535_01147, GCA_000940535_01149, GCA_000940535_01151, GCA_000940535_01152, GCA_000940535_01153, GCA_000940535_01154, GCA_000940535_01195, GCA_000940535_01196, GCA_000940535_01198, GCA_000940535_01199, GCA_000940535_01200, GCA_000940535_01201, GCA_000940535_01202, GCA_000940535_01203, GCA_000940535_01205, GCA_000940535_01208, GCA_000940535_01209, GCA_000940535_01649, GCA_000940535_01650, GCA_000940535_01661, GCA_000940535_01662, GCA_000940535_01663, BPS1E_1805, GCA_000940535_01849, GCA_000940535_01850
Mixed, incl. AAA domain, and Fic/DOC family: GCA_000940535_00174, GCA_000940535_00496, GCA_000940535_00598, BPS1E_1595, fic, GCA_000940535_01195, GCA_000940535_01196, GCA_000940535_01198, GCA_000940535_01199, GCA_000940535_01200, GCA_000940535_01201, GCA_000940535_01202, GCA_000940535_01203, GCA_000940535_01205, GCA_000940535_01208, GCA_000940535_01209, GCA_000940535_01649, GCA_000940535_01650, BPS1E_1805, GCA_000940535_01849, GCA_000940535_01850
Mixed, incl. AAA domain, and Fic/DOC family: GCA_000940535_00174, GCA_000940535_00496, GCA_000940535_00598, BPS1E_1595, fic, GCA_000940535_01195, GCA_000940535_01196, GCA_000940535_01208, GCA_000940535_01209, GCA_000940535_01649, GCA_000940535_01650, BPS1E_1805, GCA_000940535_01849, GCA_000940535_01850
AAA domain: GCA_000940535_00598, fic, GCA_000940535_01649, GCA_000940535_01650, BPS1E_1805
Mixed, incl. Acetyltransferase (GNAT) domain, and DNA binding: GCA_000940535_00174, GCA_000940535_01208, GCA_000940535_01209, GCA_000940535_01849, GCA_000940535_01850
Mixed, incl. Fic/DOC family, and DNA alkylation: GCA_000940535_01198, GCA_000940535_01199, GCA_000940535_01200, GCA_000940535_01201, GCA_000940535_01202, GCA_000940535_01203, GCA_000940535_01205
DNA methylase, and Domain of unknown function (DUF4391): GCA_000940535_01149, GCA_000940535_01151, GCA_000940535_01152, GCA_000940535_01153, GCA_000940535_01154
Mixed, incl. DNA restriction-modification system, and DNA binding HTH domain, AraC-type: BPS1E_1178, mlc_1, csbX, btr, GCA_000940535_00735, GCA_000940535_00736, GCA_000940535_00737, GCA_000940535_00738, trrA, GCA_000940535_00740, pyrP, hsdR, GCA_000940535_00816, GCA_000940535_00817, GCA_000940535_00818, GCA_000940535_00819, chbR, lacA_2, mdtK_2
DNA restriction-modification system, and Pfam phage integrase family: GCA_000940535_00735, GCA_000940535_00736, GCA_000940535_00737, GCA_000940535_00738, GCA_000940535_00740, pyrP, hsdR, GCA_000940535_00816, GCA_000940535_00817, GCA_000940535_00818, GCA_000940535_00819
DNA restriction-modification system, and Xanthine/uracil permease: GCA_000940535_00735, GCA_000940535_00736, GCA_000940535_00737, GCA_000940535_00738, GCA_000940535_00740, pyrP
Mixed, incl. tRNA pseudouridine synthesis, and Maturation of SSU-rRNA: truA, GCA_000940535_00390, rbfA, truB, ribF, trmB
Type I restriction modification DNA specificity domain, and N-6 DNA Methylase: hsdR, GCA_000940535_00816, GCA_000940535_00817, GCA_000940535_00818, GCA_000940535_00819
Mixed, incl. DNA binding HTH domain, AraC-type, and Xenobiotic transport: mlc_1, csbX, btr, trrA, chbR, lacA_2, mdtK_2
